Protoporphyrin-IX biosynthesis in Oharaeibacter diazotrophicus

Class: Porphyrin-containing compound metabolism. Proteins placed by automatic annotation (unreviewed entries).

Sub-pathway: 5-aminolevulinate from glycine
Step 1 of 1: 5-aminolevulinate synthase (EC 2.3.1.37). Genes: EDD54_2058 (A0A4R6RG02)
  succinyl-CoA + glycine + H(+) = 5-aminolevulinate + CO2 + CoA [RHEA:12921]

Sub-pathway: coproporphyrinogen-III from 5-aminolevulinate
Step 1 of 4: porphobilinogen synthase (EC 4.2.1.24). Genes: EDD54_0324 (A0A4R6RIU0)
  2 5-aminolevulinate = porphobilinogen + 2 H2O + H(+) [RHEA:24064]
Step 2 of 4: hydroxymethylbilane synthase (EC 2.5.1.61). Genes: hemC (EDD54_4095, A0A4R6R7U9)
  4 porphobilinogen + H2O = hydroxymethylbilane + 4 NH4(+) [RHEA:13185]
Step 4 of 4: uroporphyrinogen decarboxylase (EC 4.1.1.37). Genes: hemE (EDD54_2958, A0A4R6RDL2)
  uroporphyrinogen III + 4 H(+) = coproporphyrinogen III + 4 CO2 [RHEA:19865]

Sub-pathway: protoporphyrinogen-IX from coproporphyrinogen-III (AdoMet route)
Step 1 of 1: coproporphyrinogen dehydrogenase (EC 1.3.98.3). Genes: EDD54_2041 (A0A4R6RFV2)
  coproporphyrinogen III + 2 S-adenosyl-L-methionine = protoporphyrinogen IX + 2 5'-deoxyadenosine + 2 L-methionine + 2 CO2 [RHEA:15425]

Sub-pathway: protoporphyrinogen-IX from coproporphyrinogen-III (O2 route)
Step 1 of 1: coproporphyrinogen oxidase (EC 1.3.3.3). Genes: hemF (EDD54_3512, A0A4R6RBP1)
  coproporphyrinogen III + O2 + 2 H(+) = protoporphyrinogen IX + 2 CO2 + 2 H2O [RHEA:18257]

Sub-pathway: protoporphyrin-IX from protoporphyrinogen-IX
Step 1 of 1. Genes: EDD54_2959 (A0A4R6RDW7)
  protoporphyrinogen IX + 3 A = protoporphyrin IX + 3 AH2 [RHEA:62000]
